NAD biosynthesis in Tichowtungia aerotolerans S-5007

Genome GCF_009905215.1 (Other_Bacteria); 6 of 9 orthologous groups present.

- NadB, Aspartate oxidase (COG0029; EC 1.4.3.16): GT409_RS01560 (WP_160626253.1, 538 aa)
  L-aspartate + O2 = iminosuccinate + H2O2
- NadA, Quinolinate synthase (COG0379; EC 2.5.1.72): GT409_RS09940 (WP_160628940.1, 339 aa), GT409_RS14185 (WP_160629713.1, 300 aa)
  iminosuccinate + dihydroxyacetone phosphate = quinolinate + phosphate + 2 H2O + H(+)
- NadC, Nicotinate-nucleotide pyrophosphorylase (COG0157; EC 2.4.2.19): GT409_RS15600 (WP_160629977.1, 288 aa)
  nicotinate beta-D-ribonucleotide + CO2 + diphosphate = quinolinate + 5-phospho-alpha-D-ribose 1-diphosphate + 2 H(+)
- NadD, Nicotinate mononucleotide adenylyltransferase (COG1057; EC 2.7.7.18): GT409_RS04010 (WP_160627162.1, 309 aa), GT409_RS11135 (WP_160629159.1, 206 aa)
  nicotinate beta-D-ribonucleotide + ATP + H(+) = deamido-NAD(+) + diphosphate
- NadE, NAD+ synthase (COG0171; EC 6.3.1.5): GT409_RS08850 (WP_160628742.1, 527 aa), GT409_RS10015 (WP_160628953.1, 329 aa)
  deamido-NAD(+) + NH4(+) + ATP = AMP + diphosphate + NAD(+) + H(+)
- NadR3, Ribosylnicotinamide kinase (COG3172; EC 2.7.1.22): GT409_RS02255 (WP_160626539.1, 171 aa)
  beta-nicotinamide D-riboside + ATP = beta-nicotinamide D-ribonucleotide + ADP + H(+)
Not found in this genome: PncB (COG1488), NadR (COG1056), PncC (COG1546)
